Clusters of the STRING functional association network
Organism: Methanoregula boonei 6A8
Each line gives the genes, then the name.

MBOO_RS02980, MBOO_RS02985, MBOO_RS02990, Mboo_0577, MBOO_RS03000, MBOO_RS03005, MBOO_RS03325, MBOO_RS03655, MBOO_RS03660, Mboo_0743, MBOO_RS03870, MBOO_RS03875, MBOO_RS03880, MBOO_RS13815, MBOO_RS04845, Mboo_0926, MBOO_RS07185, MBOO_RS07870, Mboo_1506, MBOO_RS08085, MBOO_RS08090, MBOO_RS13565, MBOO_RS13145, MBOO_RS13150, MBOO_RS08850, MBOO_RS08855, MBOO_RS08860, MBOO_RS08865, MBOO_RS08870, MBOO_RS13155, MBOO_RS09995, MBOO_RS10000, MBOO_RS13280, MBOO_RS12680 -> Mostly uncharacterized, incl. Cupredoxin, and Ion channel activity
MBOO_RS03325, MBOO_RS03655, MBOO_RS03660, Mboo_0743, MBOO_RS03870, MBOO_RS03875, MBOO_RS03880, MBOO_RS13815, MBOO_RS04845, Mboo_0926, MBOO_RS07185, MBOO_RS08085, MBOO_RS08090, MBOO_RS13565, MBOO_RS13145, MBOO_RS13150, MBOO_RS08850, MBOO_RS08855, MBOO_RS08860, MBOO_RS08865, MBOO_RS08870, MBOO_RS13155, MBOO_RS09995, MBOO_RS10000, MBOO_RS13280, MBOO_RS12680 -> Mixed, incl. Cupredoxin, and Ion channel activity
MBOO_RS03325, MBOO_RS03655, MBOO_RS03660, Mboo_0743, MBOO_RS03870, MBOO_RS03875, MBOO_RS03880, MBOO_RS13815, MBOO_RS04845, Mboo_0926, MBOO_RS07185, MBOO_RS08085, MBOO_RS08090, MBOO_RS13565, MBOO_RS09995, MBOO_RS10000, MBOO_RS13280, MBOO_RS12680 -> Mixed, incl. Cupredoxin, and Polyol metabolic process
MBOO_RS03325, MBOO_RS03655, MBOO_RS03660, MBOO_RS13815, MBOO_RS04845, Mboo_0926, MBOO_RS07185, MBOO_RS09995, MBOO_RS10000, MBOO_RS13280, MBOO_RS12680 -> Mixed, incl. EfeO-type cupredoxin-like domain, and Polyol metabolic process
MBOO_RS03325, MBOO_RS09995, MBOO_RS10000, MBOO_RS13280, MBOO_RS12680 -> Amicyanin/Pseudoazurin, and Polyol metabolic process
MBOO_RS13145, MBOO_RS13150, MBOO_RS08850, MBOO_RS08855, MBOO_RS08860, MBOO_RS08865 -> Mixed, incl. MMPL family, and Endosomal/lysosomal proton channel TMEM175-like
MBOO_RS02980, MBOO_RS02985, MBOO_RS02990, Mboo_0577, MBOO_RS03000, MBOO_RS03005 -> Mixed, incl. Dioxygenase, and Monooxygenase
MBOO_RS05765, MBOO_RS05770, MBOO_RS09130, MBOO_RS09140, MBOO_RS09145, MBOO_RS09150 -> Mixed, incl. Methyltransferase domain, and Methyltransferase domain
MBOO_RS00710, MBOO_RS01240, taw1, pth2, truD, MBOO_RS06320, trm1, dphB, dph2, MBOO_RS12140, MBOO_RS12495, MBOO_RS12820, MBOO_RS12835, MBOO_RS12840 -> Mixed, incl. Preribosome, and tRNA (guanine) methyltransferase activity
MBOO_RS00245, MBOO_RS00250, MBOO_RS00255, MBOO_RS01745, MBOO_RS01750, MBOO_RS12925, MBOO_RS01760, MBOO_RS09225, MBOO_RS09235, MBOO_RS10820, MBOO_RS10840, MBOO_RS11375, MBOO_RS11385, MBOO_RS11390, MBOO_RS11395, MBOO_RS11400 -> Mostly uncharacterized, incl. Extracellular region, and SpoVT-AbrB domain superfamily
MBOO_RS00245, MBOO_RS00250, MBOO_RS00255, MBOO_RS10820, MBOO_RS10840 -> Mixed, incl. Cell surface, and Response to oxygen-containing compound
MBOO_RS11375, MBOO_RS11385, MBOO_RS11390, MBOO_RS11395, MBOO_RS11400 -> Mixed, incl. SpoVT-AbrB domain superfamily, and Chitin binding
MBOO_RS01240, MBOO_RS12140, MBOO_RS12495, MBOO_RS12835, MBOO_RS12840 -> Preribosome, and RIO kinase
MBOO_RS00325, MBOO_RS01095, MBOO_RS01100, MBOO_RS13640, MBOO_RS01155, MBOO_RS01160, MBOO_RS02290, MBOO_RS02295, MBOO_RS02300, Mboo_0448, MBOO_RS02565, MBOO_RS02570, MBOO_RS02575, MBOO_RS04185, MBOO_RS04205, MBOO_RS04215, MBOO_RS04220, MBOO_RS04225, MBOO_RS05290, MBOO_RS05295, MBOO_RS06625, Mboo_1268, MBOO_RS14230 -> Mixed, incl. DNA-binding transcription factor activity, and Arsenite transport
MBOO_RS00325, MBOO_RS01095, MBOO_RS01100, MBOO_RS13640, MBOO_RS01155, MBOO_RS01160, MBOO_RS02290, MBOO_RS02295, MBOO_RS02300, Mboo_0448, MBOO_RS04185, MBOO_RS05290, MBOO_RS05295, MBOO_RS06625, Mboo_1268, MBOO_RS14230 -> Mostly uncharacterized, incl. Helix_turn_helix, Arsenical Resistance Operon Repressor, and Arsenite transport
MBOO_RS00325, MBOO_RS02290, MBOO_RS02295, MBOO_RS02300, Mboo_0448, MBOO_RS04185, MBOO_RS05290, MBOO_RS05295, MBOO_RS06625, Mboo_1268, MBOO_RS14230 -> Mixed, incl. Helix_turn_helix, Arsenical Resistance Operon Repressor, and Arsenite transport
MBOO_RS00325, MBOO_RS04185, MBOO_RS06625, Mboo_1268, MBOO_RS14230 -> Mixed, incl. Arsenite transport, and Acetate transporter GPR1/FUN34/SatP family
MBOO_RS01095, MBOO_RS01100, MBOO_RS13640, MBOO_RS01155, MBOO_RS01160 -> Mixed, incl. Blockage of phagosome acidification
MBOO_RS00660, MBOO_RS00665, MBOO_RS00670, MBOO_RS00675, MBOO_RS00680 -> Integral component of membrane
MBOO_RS01520, MBOO_RS01525, MBOO_RS01530, MBOO_RS07305, MBOO_RS07320, MBOO_RS11245, MBOO_RS11250, MBOO_RS11260, MBOO_RS11265, MBOO_RS11275, MBOO_RS12515, MBOO_RS12520, MBOO_RS12525, MBOO_RS12530 -> Mixed, incl. Antibiotic metabolic process, and Sulfite exporter TauE/SafE
MBOO_RS01520, MBOO_RS01525, MBOO_RS01530, MBOO_RS12515, MBOO_RS12520, MBOO_RS12525, MBOO_RS12530 -> Mixed, incl. Sulfite exporter TauE/SafE, and Antibiotic metabolic process
MBOO_RS11245, MBOO_RS11250, MBOO_RS11260, MBOO_RS11265, MBOO_RS11275 -> Mixed, incl. Glycosyl transferase, family 28, C-terminal, and Cytochrome c oxidase subunit III-like superfamily
MBOO_RS00160, MBOO_RS13290, MBOO_RS02145, MBOO_RS12945, MBOO_RS10610, MBOO_RS10615, MBOO_RS10620 -> Mixed, incl. CxxC-x17-CxxC domain, and Glyoxalase/Bleomycin resistance protein/Dihydroxybiphenyl dioxygenase
MBOO_RS01390, MBOO_RS01395, MBOO_RS02320, MBOO_RS13755, MBOO_RS02330, MBOO_RS02540, MBOO_RS02690, MBOO_RS02695, MBOO_RS02700, MBOO_RS05900, MBOO_RS05905, mmp10 -> Mostly uncharacterized, incl. Protein of unknown function DUF2148, and Radical SAM superfamily
MBOO_RS01390, MBOO_RS01395, MBOO_RS02320, MBOO_RS13755, MBOO_RS02330, MBOO_RS05900, MBOO_RS05905 -> Mixed, incl. Protein of unknown function DUF2148, and Helix-turn-helix XRE-family like proteins
MBOO_RS02540, MBOO_RS02690, MBOO_RS02695, MBOO_RS02700, mmp10 -> Mixed, incl. Radical SAM superfamily, and S-adenosyl-L-methionine-dependent methyltransferase superfamily
MBOO_RS01770, MBOO_RS01880, MBOO_RS01885, MBOO_RS01890, MBOO_RS01895, MBOO_RS01900, Mboo_0372, MBOO_RS01910, MBOO_RS01915, MBOO_RS01920, MBOO_RS01925, MBOO_RS01930, Mboo_0379, MBOO_RS01950, mntA, MBOO_RS04480, MBOO_RS06060, MBOO_RS06065, MBOO_RS06070, MBOO_RS06075, MBOO_RS06080 -> Mixed, incl. Nucleotidyltransferase domain, and Ribonuclease HepT-like
MBOO_RS01770, MBOO_RS01880, MBOO_RS01885, MBOO_RS01890, MBOO_RS01895, MBOO_RS01900, Mboo_0372, MBOO_RS01910, MBOO_RS01915, MBOO_RS01920, MBOO_RS01925, MBOO_RS01930, Mboo_0379, MBOO_RS01950, mntA, MBOO_RS04480 -> Mixed, incl. Nucleotidyltransferase domain, and Ribonuclease HepT-like
MBOO_RS01900, Mboo_0372, MBOO_RS01910, MBOO_RS01915, MBOO_RS01920, MBOO_RS01925, MBOO_RS01930 -> Mixed, incl. Ribonuclease HepT-like, and Polymerase, nucleotidyl transferase domain
MBOO_RS00710, taw1, MBOO_RS06320, dphB, dph2 -> Peptidyl-diphthamide metabolic process, and tRNA (guanine) methyltransferase activity
MBOO_RS01770, MBOO_RS01890, MBOO_RS01895, mntA, MBOO_RS04480 -> Nucleotidyltransferase domain
MBOO_RS06060, MBOO_RS06065, MBOO_RS06070, MBOO_RS06075, MBOO_RS06080 -> Mixed, incl. META domain, and FAD binding
MBOO_RS00780, MBOO_RS00785, MBOO_RS02055, MBOO_RS02060, MBOO_RS02065, MBOO_RS02070, MBOO_RS03465, MBOO_RS03475, MBOO_RS03480, MBOO_RS03485, MBOO_RS03725, MBOO_RS04165, Mboo_0800, MBOO_RS04175, MBOO_RS04180, MBOO_RS04460, MBOO_RS04465, MBOO_RS04470, MBOO_RS05655, MBOO_RS08605, MBOO_RS08610, MBOO_RS13965, MBOO_RS09205, MBOO_RS09210, MBOO_RS09215, Mboo_1773, MBOO_RS09640, MBOO_RS09645, MBOO_RS09650 -> Mixed, incl. Toxin-antitoxin complex, and HicA superfamily
MBOO_RS00780, MBOO_RS00785, MBOO_RS02055, MBOO_RS02060, MBOO_RS02065, MBOO_RS02070, MBOO_RS03465, MBOO_RS03475, MBOO_RS03480, MBOO_RS03485, MBOO_RS03725, MBOO_RS04165, Mboo_0800, MBOO_RS04175, MBOO_RS04180, MBOO_RS05655, MBOO_RS09205, MBOO_RS09210, MBOO_RS09215, Mboo_1773 -> Mixed, incl. TTHA1013/TTHA0281-like, and HicA superfamily
MBOO_RS00780, MBOO_RS00785, MBOO_RS03480, MBOO_RS03725, MBOO_RS04165, Mboo_0800, MBOO_RS04175, MBOO_RS04180, MBOO_RS05655, MBOO_RS09205, MBOO_RS09210, MBOO_RS09215, Mboo_1773 -> Mixed, incl. TTHA1013/TTHA0281-like, and HicA superfamily
MBOO_RS03480, MBOO_RS03725, Mboo_0800, MBOO_RS04175, MBOO_RS04180 -> HicB-like antitoxin of toxin-antitoxin system, and Arsenite transport
MBOO_RS08605, MBOO_RS08610, MBOO_RS13965, MBOO_RS09640, MBOO_RS09645, MBOO_RS09650 -> Mixed, incl. Toxin-antitoxin system, RelE/ParE toxin family, and Putative antitoxin
MBOO_RS00950, MBOO_RS00955, MBOO_RS00960, MBOO_RS00965, MBOO_RS00970 -> Mixed, incl. Coiled coil
MBOO_RS03335, MBOO_RS03340, MBOO_RS03345, MBOO_RS03350, MBOO_RS12195, MBOO_RS12200, MBOO_RS12205, MBOO_RS12210 -> Mixed, incl. Putative zinc- or iron-chelating domain, and Flavodoxin/nitric oxide synthase
rsmA, MBOO_RS09755, pus10, trmY, srp54, ftsY, srp19 -> Mixed, incl. Localization within membrane, and THUMP domain
